Galactose metabolism - Clostridium thermosuccinogenes
KEGG pathway cthd00052
Organism: Clostridium thermosuccinogenes (Prokaryotes > Bacteria > Clostridia > Clostridium)
Derived from the reference map by orthology, which does not show that the pathway is active here.
Class: Metabolism > Carbohydrate metabolism

Galactose degradation, Leloir pathway, galactose => alpha-D-glucose-1P (module M00632, complete in this genome):
1) D-Galactose <=> alpha-D-Galactose (R10619, EC 5.1.3.3). Catalysed by aldose 1-epimerase: CDO33_20285, CDO33_18130.
2) alpha-D-Galactose => alpha-D-Galactose 1-phosphate. ATP + alpha-D-Galactose <=> ADP + alpha-D-Galactose 1-phosphate (R01092, EC 2.7.1.6). Catalysed by galactokinase: CDO33_16455, CDO33_10430.
3) alpha-D-Galactose 1-phosphate + UDP-glucose <=> UDP-alpha-D-galactose + D-Glucose 1-phosphate. UDP-glucose + alpha-D-Galactose 1-phosphate <=> D-Glucose 1-phosphate + UDP-alpha-D-galactose (R00955, EC 2.7.7.12). Catalysed by UDPglucose--hexose-1-phosphate uridylyltransferase: galT (CDO33_10435).
4) UDP-alpha-D-galactose <=> UDP-glucose. UDP-glucose <=> UDP-alpha-D-galactose (R00291, EC 5.1.3.2). Catalysed by UDP-glucose 4-epimerase: galE (CDO33_01360).

Further reactions:
  UDP-alpha-D-galactose <=> UDP-alpha-D-galactofuranose (R00505, EC 5.4.99.9). Catalysed by UDP-galactopyranose mutase: glf (CDO33_01190).
  D-Tagatose 6-phosphate <=> D-Tagatose 1,6-bisphosphate. D-Tagatose 6-phosphate + ATP <=> D-Tagatose 1,6-bisphosphate + ADP (R03236, EC 2.7.1.11, 2.7.1.144). Catalysed by 6-phosphofructokinase 1: pfkA (CDO33_05705); tagatose 6-phosphate kinase: pfkB (CDO33_03535); ATP-dependent phosphofructokinase / diphosphate-dependent phosphofructokinase: CDO33_15915, CDO33_15150.
  D-Tagatose 6-phosphate <=> D-Tagatose 1,6-bisphosphate. CTP + D-Tagatose 6-phosphate <=> CDP + D-Tagatose 1,6-bisphosphate (R03237, EC 2.7.1.11). Catalysed by 6-phosphofructokinase 1: pfkA.
  D-Tagatose 6-phosphate <=> D-Tagatose 1,6-bisphosphate. UTP + D-Tagatose 6-phosphate <=> UDP + D-Tagatose 1,6-bisphosphate (R03238, EC 2.7.1.11). Catalysed by 6-phosphofructokinase 1: pfkA.
  D-Tagatose 6-phosphate <=> D-Tagatose 1,6-bisphosphate. ITP + D-Tagatose 6-phosphate <=> IDP + D-Tagatose 1,6-bisphosphate (R03239, EC 2.7.1.11). Catalysed by 6-phosphofructokinase 1: pfkA.
  Lactose => alpha-D-Glucose + D-Galactose. Lactose + H2O <=> alpha-D-Glucose + D-Galactose (R01678, EC 3.2.1.23). Catalysed by beta-galactosidase: CDO33_20350, CDO33_06420.
  alpha-D-Glucose <=> alpha-D-Glucose 6-phosphate. ATP + alpha-D-Glucose <=> ADP + alpha-D-Glucose 6-phosphate (R01786, EC 2.7.1.2). Catalysed by glucokinase: CDO33_03980, CDO33_17645.
  Galactan => D-Galactose. Galactan + H2O <=> D-Galactose + Galactan (R01105, EC 3.2.1.23). Catalysed by beta-galactosidase: CDO33_20350, CDO33_06420; beta-galactosidase: CDO33_02355, CDO33_18450, CDO33_18495.
  alpha-D-Galactosyl-(1->3)-1D-myo-inositol <=> D-Galactose + myo-Inositol. alpha-D-Galactosyl-(1->3)-1D-myo-inositol + H2O <=> myo-Inositol + D-Galactose (R01194, EC 3.2.1.22). Catalysed by alpha-galactosidase: CDO33_10445, CDO33_10450; alpha-galactosidase: CDO33_05125, CDO33_20275.
  Raffinose => Sucrose. Raffinose + H2O <=> D-Galactose + Sucrose (R01103, EC 3.2.1.22). Catalysed by alpha-galactosidase: CDO33_10445, CDO33_10450; alpha-galactosidase: CDO33_05125, CDO33_20275.
  Sucrose => D-Glucose + D-Fructose. Sucrose + H2O <=> D-Fructose + D-Glucose (R00801, EC 3.2.1.10, 3.2.1.26). Catalysed by oligo-1,6-glucosidase: CDO33_03685; beta-fructofuranosidase: CDO33_13030, CDO33_01910.
  Raffinose => Melibiose. Raffinose + H2O <=> Melibiose + D-Fructose (R02410, EC 3.2.1.26). Catalysed by beta-fructofuranosidase: CDO33_13030, CDO33_01910.
  Melibiose => D-Galactose + D-Glucose. Melibiose + H2O <=> D-Galactose + D-Glucose (R01101, EC 3.2.1.22). Catalysed by alpha-galactosidase: CDO33_10445, CDO33_10450; alpha-galactosidase: CDO33_05125, CDO33_20275.
  Stachyose => D-Galactose + Raffinose. Stachyose + H2O <=> Raffinose + D-Galactose (R03634, EC 3.2.1.22). Catalysed by alpha-galactosidase: CDO33_10445, CDO33_10450; alpha-galactosidase: CDO33_05125, CDO33_20275.
  Stachyose => D-Gal alpha 1->6D-Gal alpha 1->6D-Glucose. Stachyose + H2O <=> D-Gal alpha 1->6D-Gal alpha 1->6D-Glucose + D-Fructose (R03635, EC 3.2.1.26). Catalysed by beta-fructofuranosidase: CDO33_13030, CDO33_01910.
  D-Gal alpha 1->6D-Gal alpha 1->6D-Glucose => Melibiose + D-Galactose. D-Gal alpha 1->6D-Gal alpha 1->6D-Glucose + H2O <=> D-Galactose + Melibiose (R05549, EC 3.2.1.22). Catalysed by alpha-galactosidase: CDO33_10445, CDO33_10450; alpha-galactosidase: CDO33_05125, CDO33_20275.
  D-Glucose 1-phosphate <=> UDP-glucose. UTP + D-Glucose 1-phosphate <=> Diphosphate + UDP-glucose (R00289, EC 2.7.7.9). Catalysed by UTP--glucose-1-phosphate uridylyltransferase: galU (CDO33_19125).
  D-Glucose 1-phosphate <=> alpha-D-Glucose 6-phosphate (R00959, EC 5.4.2.2). Catalysed by phosphoglucomutase: CDO33_05685.
  3-beta-D-Galactosyl-sn-glycerol <=> Glycerol + D-Galactose. 3-beta-D-Galactosyl-sn-glycerol + H2O <=> D-Galactose + Glycerol (R01104, EC 3.2.1.22). Catalysed by alpha-galactosidase: CDO33_10445, CDO33_10450; alpha-galactosidase: CDO33_05125, CDO33_20275.
  Epimelibiose <=> D-Mannose + D-Galactose. Epimelibiose + H2O <=> D-Mannose + D-Galactose (R01329, EC 3.2.1.22). Catalysed by alpha-galactosidase: CDO33_10445, CDO33_10450; alpha-galactosidase: CDO33_05125, CDO33_20275.
  Melibiitol <=> D-Sorbitol + D-Galactose. Melibiitol + H2O <=> D-Sorbitol + D-Galactose (R02926, EC 3.2.1.22). Catalysed by alpha-galactosidase: CDO33_10445, CDO33_10450; alpha-galactosidase: CDO33_05125, CDO33_20275.

Modules complete in this genome:
  Galactose degradation, Leloir pathway, galactose => alpha-D-glucose-1P (M00632)
  UDP-Gal biosynthesis, Gal => UDP-Gal (M00554)
  UDP-Galf biosynthesis, UDP-Glc => UDP-Galf (M01004)
